RNA biosynthesis > RNA polymerase II-dependent transcription > transcription initiation > TATA box-binding protein (TBP) regulation > NC2 regulator heterodimer > component alpha
Oryza sativa ssp. japonica, MapMan bin assignment (PLAZA 5.0)

Identifier: 15.3.3.6.1.1
Parent bin: RNA biosynthesis > RNA polymerase II-dependent transcription > transcription initiation > TATA box-binding protein (TBP) regulation > NC2 regulator heterodimer

Genes assigned to this bin (2):
- LOC4339189 (uncharacterized LOC4339189)
- LOC4350685 (dr1-associated corepressor)
